L-proline degradation into L-glutamate in Xylaria hypoxylon

Class: Amino-acid degradation. Proteins placed by automatic annotation (unreviewed entries).

Sub-pathway: L-glutamate from L-proline
Step 2 of 2: L-glutamate gamma-semialdehyde dehydrogenase (EC 1.2.1.88). Genes: E0Z10_g5554 (A0A4Z0YGQ4)
  L-glutamate 5-semialdehyde + NAD(+) + H2O = L-glutamate + NADH + 2 H(+) [RHEA:30235]
